Polypeptide chain elongation in Alkalibacterium olivapovliticus

Class: Protein biosynthesis. Proteins placed by automatic annotation (unreviewed entries).

Other members. Genes: efp (CLV38_11523, A0A2T0W627)
